# Photosynthesis - antenna proteins - Hordeum vulgare subsp. vulgare (domesticated barley)
KEGG pathway hvg00196
Organism: Hordeum vulgare subsp. vulgare (domesticated barley) (Eukaryotes > Plants > Monocots > Grass family)
Projected from a reference pathway through KEGG orthologs, so not all of it need apply to this organism.
Class: Metabolism > Energy metabolism

The chlorophyll-binding subunits of photosystems I and II are internal antenna light-harvesting proteins of oxygenic photosynthesis. The antenna proteins that exist in phycobilisomes in cyanobacteria and light-harvesting chlorophyll protein complexes in green plants act as peripheral antenna systems, enabling more efficient absorption of light energy.

## Genes
- 123410658: light-harvesting complex I chlorophyll a/b binding protein 1 [K08907]
- 123397504: light-harvesting complex I chlorophyll a/b binding protein 2 [K08908]
- 123425578: light-harvesting complex I chlorophyll a/b binding protein 2 [K08908]
- 123401080: light-harvesting complex I chlorophyll a/b binding protein 3 [K08909]
- 123398322: light-harvesting complex I chlorophyll a/b binding protein 4 [K08910]
- 123404545: light-harvesting complex I chlorophyll a/b binding protein 5 [K08911]
- 123403763: chlorophyll a-b binding protein of LHCII type 1-like [K08912]
- 123400105: light-harvesting complex II chlorophyll a/b binding protein 2 [K08913]
- 123425700: light-harvesting complex II chlorophyll a/b binding protein 3 [K08914]
- 123425713: light-harvesting complex II chlorophyll a/b binding protein 4 [K08915]
- 123447837: light-harvesting complex II chlorophyll a/b binding protein 5 [K08916]
- 123426891: light-harvesting complex II chlorophyll a/b binding protein 6 [K08917]
- 123397671: light-harvesting complex II chlorophyll a/b binding protein 7 [K14172]
